Organism: Furfurilactobacillus rossiae L1, genome GCF_013394005.1 (Bacilli); 9 of 16 orthologous groups of one pathway present.

- RpoA, DNA-directed RNA polymerase, alpha subunit/40 kD subunit (COG0202): LROSL1_RS04365 (WP_017262675.1, 314 aa)
- RpoB, DNA-directed RNA polymerase, beta subunit/140 kD subunit (COG0085): LROSL1_RS04180 (WP_017262640.1, 1210 aa)
- RpoC, DNA-directed RNA polymerase, beta' subunit/160 kD subunit (COG0086): LROSL1_RS04185 (WP_017262641.1, 1218 aa)
- RpoD, DNA-directed RNA polymerase, sigma subunit (sigma70/sigma32) (COG0568): LROSL1_RS07095 (WP_161003136.1, 377 aa)
- RpoE, DNA-directed RNA polymerase specialized sigma subunit, sigma24 family (COG1595): LROSL1_RS08540 (WP_178914359.1, 184 aa), LROSL1_RS10410 (WP_178914512.1, 198 aa)
- RpoE, DNA-directed RNA polymerase, delta subunit (COG3343): LROSL1_RS03690 (WP_017260508.1, 198 aa)
- RpoEps, DNA-dependent RNA polymerase auxiliary subunit epsilon (COG5503): LROSL1_RS07640 (WP_017262050.1, 70 aa)
- RpoZ, DNA-directed RNA polymerase, subunit K/omega (COG1758): LROSL1_RS05965 (WP_017261772.1, 80 aa)
- RPB9, DNA-directed RNA polymerase, subunit M/Transcription elongation factor TFIIS (COG1594): LROSL1_RS12860 (WP_178914853.1, 275 aa)
Not found in this genome: RpoF (COG1460), RpoN (COG1508), FliA (COG1191), RPB5 (COG2012), RPB7 (COG1095), RPB11 (COG1761), RPC10 (COG1996)

Pathway or system: RNA polymerase.
